Pathway: Ribosome - Tessaracoccus aquimaris
KEGG pathway tes03010
Organism: Tessaracoccus aquimaris (Prokaryotes > Bacteria > Actinomycetota > Tessaracoccus)
Derived from the reference map by orthology, which does not show that the pathway is active here.
Class: Genetic Information Processing > Translation

Genes
- BW730_03080: 16S ribosomal RNA [K01977]
- BW730_03085: 23S ribosomal RNA [K01980]
- rrf (BW730_03090): 5S ribosomal RNA [K01985]
- BW730_07735: 30S ribosomal protein S1 [K02945]
- BW730_03615: 30S ribosomal protein S2 [K02967]
- BW730_08945: 30S ribosomal protein S3 [K02982]
- BW730_08750: 30S ribosomal protein S4 [K02986]
- BW730_08855: 30S ribosomal protein S5 [K02988]
- BW730_15440: 30S ribosomal protein S6 [K02990]
- BW730_09135: 30S ribosomal protein S7 [K02992]
- BW730_08870: 30S ribosomal protein S8 [K02994]
- BW730_08645: 30S ribosomal protein S9 [K02996]
- BW730_08980: 30S ribosomal protein S10 [K02946]
- BW730_08755: 30S ribosomal protein S11 [K02948]
- BW730_09140: 30S ribosomal protein S12 [K02950]
- BW730_08760: 30S ribosomal protein S13 [K02952]
- rpsN (BW730_08875): 30S ribosomal protein S14 [K02954]
- BW730_03795: 30S ribosomal protein S15 [K02956]
- BW730_02655: 30S ribosomal protein S16 [K02959]
- BW730_08930: 30S ribosomal protein S17 [K02961]
- BW730_15450: 30S ribosomal protein S18 [K02963]
- BW730_08955: 30S ribosomal protein S19 [K02965]
- BW730_04310: 30S ribosomal protein S20 [K02968]
- BW730_09220: 50S ribosomal protein L1 [K02863]
- BW730_08960: 50S ribosomal protein L2 [K02886]
- BW730_08975: 50S ribosomal protein L3 [K02906]
- BW730_08970: 50S ribosomal protein L4 [K02926]
- BW730_08880: 50S ribosomal protein L5 [K02931]
- BW730_08865: 50S ribosomal protein L6 [K02933]
- BW730_15455: 50S ribosomal protein L9 [K02939]
- BW730_09165: 50S ribosomal protein L10 [K02864]
- BW730_09225: 50S ribosomal protein L11 [K02867]
- BW730_09160: 50S ribosomal protein L7/L12 [K02935]
- BW730_08650: 50S ribosomal protein L13 [K02871]
- BW730_08890: 50S ribosomal protein L14 [K02874]
- BW730_08845: 50S ribosomal protein L15 [K02876]
- BW730_08940: 50S ribosomal protein L16 [K02878]
- BW730_08740: 50S ribosomal protein L17 [K02879]
- BW730_08860: 50S ribosomal protein L18 [K02881]
- BW730_02690: 50S ribosomal protein L19 [K02884]
- BW730_02960: 50S ribosomal protein L20 [K02887]
- BW730_03900: 50S ribosomal protein L21 [K02888]
- BW730_08950: 50S ribosomal protein L22 [K02890]
- BW730_08965: 50S ribosomal protein L23 [K02892]
- BW730_08885: 50S ribosomal protein L24 [K02895]
- BW730_11235: 50S ribosomal protein L25/general stress protein Ctc [K02897]
- BW730_03905: 50S ribosomal protein L27 [K02899]
- BW730_02525: 50S ribosomal protein L28 [K02902]
- BW730_08935: 50S ribosomal protein L29 [K02904]
- BW730_08850: 50S ribosomal protein L30 [K02907]
- BW730_06675: 50S ribosomal protein L31 [K02909]
- BW730_02590: 50S ribosomal protein L32 [K02911]
- BW730_01455: 50S ribosomal protein L33 [K02913]
- BW730_14550: 50S ribosomal protein L34 [K02914]
- BW730_02955: 50S ribosomal protein L35 [K02916]
- BW730_08765: 50S ribosomal protein L36 [K02919]
